# Multi-process regulation > phosphatidylinositol and inositol phosphate system > biosynthesis > lyso-phosphatidylinositol acyltransferase (LPIAT)

Organism: Erigeron canadensis
Source: MapMan bin assignment (PLAZA 5.0)

Genes assigned to this bin (1):
- ECA240G0796

Identifier: 27.5.1.2
Parent bin: Multi-process regulation > phosphatidylinositol and inositol phosphate system > biosynthesis
